L-homocysteine biosynthesis in Daktulosphaira vitifoliae

Class: Amino-acid biosynthesis. Proteins placed by automatic annotation (unreviewed entries).

Sub-pathway: L-homocysteine from S-adenosyl-L-homocysteine
Step 1 of 1: adenosylhomocysteinase (EC 3.13.2.1). Genes: A0A481SYK7
  S-adenosyl-L-homocysteine + H2O = L-homocysteine + adenosine [RHEA:21708]
